Organism: Beta vulgaris subsp. vulgaris
Source: SugarbeetCyc enzyme list, placed on PMN pathways by enzyme name (computationally predicted pathway/genome database)

Reactions in order:
1. pelargonidin-3-O-β-D-glucoside + UDP-α-D-glucose => pelargonidin-3,5-di-O-β-D-glucoside + UDP (EC 2.4.1)
   no enzyme is linked to this step in the database
2. pelargonidin-3-O-β-D-glucoside + (E)-caffeoyl-CoA => pelargonidin 3-O-β-D-caffeoylglucoside + pelargonidin 3-O-β-D-caffeoylglucoside + coenzyme A (EC 2.3.1)
   no enzyme is linked to this step in the database
3. UDP-α-D-glucose + pelargonidin 3-O-β-D-caffeoylglucoside => bisdemalonylsalvianin + UDP (EC 2.4.1)
   no enzyme is linked to this step in the database
4. pelargonidin-3,5-di-O-β-D-glucoside + (E)-caffeoyl-CoA => bisdemalonylsalvianin + coenzyme A (EC 2.3.1)
   no enzyme is linked to this step in the database
   follows step 1
5. bisdemalonylsalvianin + malonyl-CoA => coenzyme A + monodemalonylsalvianin (EC 2.3.1.172)
   no enzyme is linked to this step in the database
   follows step 3
6. monodemalonylsalvianin + malonyl-CoA => salvianin + coenzyme A (EC 2.3.1.214)
   enzyme: anthocyanin 5-O-glucoside-4'''-O-malonyltransferase, encoded by BV1_021190_ROXN

Genes (1): BV1_021190_ROXN

The pathway described above is: salvianin biosynthesis

Identifier: PWY-5268
Pathway class: Anthocyanin Biosynthesis
Part of: superpathway of anthocyanin biosynthesis (from pelargonidin 3-O-glucoside)
Linked pathways: pelargonidin-3-O-β-D-glucoside -> anthocyanin biosynthesis
Evidence in the reference record: computational

Summary (from the reference record of this pathway):
General background: Polyacylated anthocyanins are widespread among flowering plants as exemplified by salvianin (this pathway) and malonylshisonin (shisonin biosynthesis) found in Labiatae and cyanidin 3-O-(3'',6''-O-dimalonyl-β-glucopyranoside) detected in the Asteraceae. Salvianin, the predominant anthocyanin causing the scarlet flower coloration of Salvia splendens has two malonyl groups linked to the 4" and 6"-hydroxyl groups of the 5-glucosyl moiety [PMID 11809447]. Its biosynthesis represents a species-specific variety of the decoration of pelargonin (compare pelargonidin conjugates biosynthesis) that involves glucosylation and aromatic and aliphatic acylation to increase stability, solubility and color variation of the chromophoric anthocyanins [PMID 10066805] [PMID 10845463]. The varying flower coloration of Salvia has been investigated and found to be dependent on the distribution of anthocyanins, more precisely the backbone compounds that formed those anthocyanins. Red to pink-coloured flowers contained pelargonidin derived anthocyanins whereas blue and violet flowers were composed of delphinidin and cyanidin building blocks, respectively [PMID 11809447]. About the pathway: Pelargonidin 3-O-β-D-glucoside represents the starting compound that is stepwise converted into bisdemalonylsalvianin, the precursor for the aliphatic acylation with malonyl-CoA. Those reactions involve 5-O-glucosylation [PMID 10066805] and 3-aromatic acylation with caffeic acid [PMID 10845463] which may proceed via two parallel pathway branches. The exact metabolic succession is not known and possibly will depend on the species involved. Bisdemalonylsalvianin is further malonylated twice on its 5-O-glucosidic moiety which is carried out by two different regio-specific malonyltransferases [PMID 11598135] [PMID 15165190]. Both acyltransferases belong to the BAHD group [PMID 16616872] that constitutes a large family of acyl CoA-utilizing enzymes of high catalytic versatility which often includes numerous homologs of unknown biochemical functions [PMID 10712525]. Although acetyltransferases show low similarities with each other they possess highly conserved sequences indicating the evolvement from a common ancestral gene [PMID 9681034]. The reaction mechanism of the first enzyme, i.e. malonyl-CoA: anthocyanin 5-O-glucoside-6'''-O-malonyltransferase (Ss5MaT1) producing monodemalonylsalvianin has been studied in detail revealing a ternary complex mechanism where both substrates and the enzyme must form a complex before catalysis can take place [PMID 12578391]. The second malonylation forming salvianin is catalyzed by malonyl CoA: anthocyanin 5-O-glucoside-4'''-O-malonyltransferase (Ss5MaT2), an enzyme that despite its close substrate similarity evolved from a different branch of the BAHD family [PMID 15165190]. This enzyme is more related to acetyl-CoA:benzylalcohol acetyltransferase (BEAT) and thus differs from Ss5MaT1 associated with the anthocyanin acyltransferase (AAT) family.
